L-isoleucine biosynthesis in Rhodoblastus acidophilus

Class: Amino-acid biosynthesis. Proteins placed by automatic annotation (unreviewed entries).

Sub-pathway: 2-oxobutanoate from pyruvate
Step 1 of 3: (R)-citramalate synthase (EC 2.3.3.21). Genes: SAMN06265338_101887 (A0A212QMU2)
  pyruvate + acetyl-CoA + H2O = (3R)-citramalate + CoA + H(+) [RHEA:19045]

Sub-pathway: L-isoleucine from 2-oxobutanoate
Step 1 of 4: acetolactate synthase (EC 2.2.1.6). Genes: SAMN06265338_101884 (A0A212QMQ4), SAMN06265338_101883 (A0A212QMT8)
  2 pyruvate + H(+) = (2S)-2-acetolactate + CO2 [RHEA:25249]
Step 2 of 4: ketol-acid reductoisomerase (NADP(+)) (EC 1.1.1.86); ketol-acid reductoisomerase [NAD(P)(+)] (EC 1.1.1.383). Genes: ilvC (SAMN06265338_1103, A0A212S0J4)
  (2R)-2,3-dihydroxy-3-methylbutanoate + NADP(+) = (2S)-2-acetolactate + NADPH + H(+) [RHEA:22068]
  (2R,3R)-2,3-dihydroxy-3-methylpentanoate + NADP(+) = (S)-2-ethyl-2-hydroxy-3-oxobutanoate + NADPH + H(+) [RHEA:13493]
Step 3 of 4: dihydroxy-acid dehydratase (EC 4.2.1.9). Genes: ilvD (SAMN06265338_103150, A0A212R9X5)
  (2R,3R)-2,3-dihydroxy-3-methylpentanoate = (S)-3-methyl-2-oxopentanoate + H2O [RHEA:27694]
  (2R)-2,3-dihydroxy-3-methylbutanoate = 3-methyl-2-oxobutanoate + H2O [RHEA:24809]
Step 4 of 4: branched-chain-amino-acid transaminase (EC 2.6.1.42). Genes: ilvE (SAMN06265338_11342, A0A212S5P3)
  L-valine + 2-oxoglutarate = 3-methyl-2-oxobutanoate + L-glutamate [RHEA:24813]
  L-isoleucine + 2-oxoglutarate = (S)-3-methyl-2-oxopentanoate + L-glutamate [RHEA:24801]
  L-leucine + 2-oxoglutarate = 4-methyl-2-oxopentanoate + L-glutamate [RHEA:18321]
